Fatty Acid Degradation in Shimia marina CECT 7688
Subsystem of EMBL GEMs Shimia marina CECT 7688, a genome-scale metabolic model of Shimia marina CECT 7688. It holds 3 reactions and 4 genes.
The model file names no subsystems; reactions are grouped by the subsystem or pathway that their identifiers have in BiGG, VMH, KEGG or MetaCyc, so a group may be only a fragment of its pathway.

- Crotonoyl-CoA + H+ + NADH => Butanoyl-CoA + NAD+ in the cytosol. Acyl-CoA dehydrogenase (butanoyl-CoA) (EC 1.3.99.2), encoded by WP_058240647.1.
- H+ + Trans-Hex-2-enoyl-CoA + NADH => Hexanoyl-CoA (n-C6:0CoA) + NAD+ in the cytosol. Acyl-CoA dehydrogenase (hexanoyl-CoA) (EC 1.3.1.44), encoded by WP_058240647.1.
- ATP + CoA + Tetradecanoate (n-C14:0) => AMP + Diphosphate + Tetradecanoyl-CoA (n-C14:0CoA) in the cytosol. Fatty acid  CoA ligase  tetradecanoate, encoded by WP_058238635.1 or WP_058240409.1 or WP_058241161.1.